L-valine degradation in Hondaea fermentalgiana

Class: Amino-acid degradation. Proteins placed by automatic annotation (unreviewed entries).

Member: 3-hydroxyisobutyrate dehydrogenase (EC 1.1.1.31). Genes: FCC1311_090702 (A0A2R5GQF4)
  3-hydroxy-2-methylpropanoate + NAD(+) = 2-methyl-3-oxopropanoate + NADH + H(+) [RHEA:17681]
